Phytohormone action > strigolactone > perception and signal transduction > receptor protein (D14)
Brassica rapa, MapMan bin assignment (PLAZA 5.0)

Identifier: 11.9.2.1
Parent bin: Phytohormone action > strigolactone > perception and signal transduction

Genes assigned to this bin (1):
- BraA01t04541Z
